A KEGG organism pathway
Organism: Moraxella nasovis (Prokaryotes > Bacteria > other Gammaproteobacteria > Moraxella)
Genes are placed on KEGG's reference pathway by orthology. The organism may not use every step.

Genes
- LU293_02640: dihydrofolate reductase [K00287; EC 1.5.1.3]
- LU293_03660: serine hydroxymethyltransferase [K00600; EC 2.1.2.1]
- thyA (LU293_02635): thymidylate synthase [K00560; EC 2.1.1.45]

Name of this pathway: Folate transport and metabolism - Moraxella nasovis
KEGG pathway mns04981
Class: Organismal Systems > Digestive system
